Cysteine biosynthesis in Sulfuritortus calidifontis J1A

Genome GCF_003967275.1 (Betaproteobacteria); 4 of 8 orthologous groups present.

- MET3, Sulfate adenylyltransferase small subunit (COG2046; EC 2.7.7.4): EL388_RS03330 (WP_126459565.1, 401 aa)
- CysC, Adenylylsulfate kinase (COG0529; EC 2.7.1.25): EL388_RS11460 (WP_126463544.1, 210 aa)
- CysE, Serine acetyltransferase (COG1045; EC 2.3.1.30): EL388_RS10470 (WP_172599396.1, 250 aa)
- CysK, Cysteine synthase (COG0031; EC 2.5.1.47): EL388_RS05890 (WP_126460974.1, 295 aa)
Not found in this genome: CysN (COG2895), CysH (COG0175), CysJ (COG0369), CysI (COG0155)
